# Glutathione metabolism - Mycobacterium avium 104
KEGG pathway mav00480
Organism: Mycobacterium avium 104 (Prokaryotes > Bacteria > Actinomycetota > Mycobacterium)
Genes are placed on KEGG's reference pathway by orthology. The organism may not use every step.
Class: Metabolism > Metabolism of other amino acids

Reactions
L-Glutamate => gamma-L-Glutamyl-L-cysteine. ATP + L-Glutamate + L-Cysteine <=> ADP + Orthophosphate + gamma-L-Glutamyl-L-cysteine (R00894, EC 6.3.2.2). Catalysed by glutamate---cysteine ligase: MAV_0399; glutamate---cysteine ligase / carboxylate-amine ligase: MAV_4721.
5-Oxoproline => L-Glutamate. ATP + 5-Oxoproline + 2 H2O <=> ADP + Orthophosphate + L-Glutamate (R00251, EC 3.5.2.9). Catalysed by 5-oxoprolinase (ATP-hydrolysing) subunit A: MAV_0580.
Glutathione => Glutathione disulfide. Hydrogen peroxide + 2 Glutathione <=> Glutathione disulfide + 2 H2O (R00274, EC 1.11.1.9). Catalysed by glutathione peroxidase: MAV_4129.
Glutathione => Cys-Gly + L-Glutamate. Glutathione + H2O <=> Cys-Gly + L-Glutamate (R00494, EC 3.4.19.13). Catalysed by gamma-glutamyltranspeptidase / glutathione hydrolase: ggt (MAV_0717).
Cys-Gly => Glycine + L-Cysteine. Cys-Gly + H2O <=> L-Cysteine + Glycine (R00899, EC 3.4.11.1, 3.4.11.2). Catalysed by leucyl aminopeptidase: MAV_2279; aminopeptidase N: pepN (MAV_1704).
Glutathione + L-Amino acid => (5-L-Glutamyl)-L-amino acid + Cys-Gly. Glutathione + L-Amino acid <=> Cys-Gly + (5-L-Glutamyl)-L-amino acid (R01262, EC 2.3.2.2). Catalysed by gamma-glutamyltranspeptidase / glutathione hydrolase: ggt.
R-S-Glutathione => R-S-Cysteinylglycine + L-Glutamate. R-S-Glutathione + H2O <=> R-S-Cysteinylglycine + L-Glutamate (R03916, EC 2.3.2.2). Catalysed by gamma-glutamyltranspeptidase / glutathione hydrolase: ggt.
R-S-Cysteinylglycine => S-Substituted L-cysteine + Glycine. R-S-Cysteinylglycine + H2O <=> S-Substituted L-cysteine + Glycine (R04951, EC 3.4.11.1, 3.4.11.2). Catalysed by leucyl aminopeptidase: MAV_2279; aminopeptidase N: pepN.
NADP+ => NADPH. Isocitrate + NADP+ <=> 2-Oxoglutarate + CO2 + NADPH + H+ (R00267, EC 1.1.1.42). Catalysed by isocitrate dehydrogenase: MAV_4311, MAV_4313, MAV_5105.
NADP+ => NADPH. 6-Phospho-D-gluconate + NADP+ <=> D-Ribulose 5-phosphate + CO2 + NADPH + H+ (R01528, EC 1.1.1.44). Catalysed by 6-phosphogluconate dehydrogenase: gnd (MAV_1253), gnd (MAV_2871).
NADP+ => NADPH. beta-D-Glucose 6-phosphate + NADP+ <=> D-Glucono-1,5-lactone 6-phosphate + NADPH + H+ (R02736, EC 1.1.1.363, 1.1.1.49). Catalysed by glucose-6-phosphate 1-dehydrogenase: zwf (MAV_1252), zwf (MAV_2733), zwf (MAV_3329).
Putrescine => Spermidine. S-Adenosylmethioninamine + Putrescine <=> 5'-Methylthioadenosine + Spermidine (R01920, EC 2.5.1.16). Catalysed by spermidine synthase: MAV_3480.
Cadaverine => Aminopropylcadaverine. S-Adenosylmethioninamine + Cadaverine <=> 5'-Methylthioadenosine + Aminopropylcadaverine (R08359, EC 2.5.1.16). Catalysed by spermidine synthase: MAV_3480.
